One subsystem of EMBL GEMs Streptomyces albireticuli SMD11, a genome-scale metabolic model of Streptomyces albireticuli SMD11: 4 reactions and 6 genes.
The model file names no subsystems; reactions are grouped by the subsystem or pathway that their identifiers have in BiGG, VMH, KEGG or MetaCyc, so a group may be only a fragment of its pathway.

reaction | equation | compartment | EC | gene rule | PMID
L-alanine dehydrogenase | L-Alanine + H2O + NAD+ => H+ + NADH + Ammonium + Pyruvate | cytosol | 1.4.1.1 | WP_087930736.1 | -
Phenylacetate-CoA ligase (indoleacetate) | ATP + CoA + Indole 3 acetate => AMP + Diphosphate + S-2-(indol-3-yl)acetyl-CoA | cytosol | - | WP_087929692.1 | -
Pyridoxal-5-phosphate synthase | Glyceraldehyde 3-phosphate + L-Glutamine + Alpha-D-Ribose 5-phosphate => L-Glutamate + H+ + 3 H2O + Phosphate + Pyridoxal 5'-phosphate | cytosol | - | WP_087928948.1 and WP_087928949.1 | -
Ornithine transacetylase | N2-Acetyl-L-ornithine + L-Glutamate <=> N-Acetyl-L-glutamate + Ornithine | cytosol | 2.3.1.35 | WP_087926592.1 or WP_087929631.1 | -

Genes: WP_087930736.1, WP_087926592.1, WP_087929631.1, WP_087929692.1, WP_087928948.1, WP_087928949.1

Subsystem: Amino Acid Metabolism